One subsystem of EMBL GEMs Chryseobacterium chaponense DSM 23145, a genome-scale metabolic model of Chryseobacterium chaponense DSM 23145: 6 reactions and 6 genes.
The model file names no subsystems; reactions are grouped by the subsystem or pathway that their identifiers have in BiGG, VMH, KEGG or MetaCyc, so a group may be only a fragment of its pathway.

- ATP + Deamino-NAD+ + L-Glutamine + H2O -> AMP + L-Glutamate + H+ + Nicotinamide adenine dinucleotide + Diphosphate in the cytosol. Nicotinate-mononucleotide adenylyltransferase (EC 6.3.5.1), encoded by WP_076388170.1.
- H2O + NMN -> Phosphate + N Ribosylnicotinamide C11H15N2O5 in the cytosol. Nicotinamide ribonucleotide phosphohydrolase (EC 3.1.3.5), encoded by WP_076384160.1 or WP_076386797.1 or WP_084566413.1.
- Phosphate + N Ribosylnicotinamide C11H15N2O5 <-> H+ + Nicotinamide + Alpha-D-Ribose 1-phosphate in the cytosol. Purine nucleoside phosphorylase (EC 2.4.2.1), encoded by WP_076385223.1 or WP_076386395.1.
- H+ + Nicotinate + Alpha-D-Ribose 1-phosphate -> Phosphate + Nicotinate D-ribonucleoside in the cytosol. Nucleotide phosphatase (EC 2.4.2.1), encoded by WP_076385223.1.
- ATP + Nicotinate D-ribonucleoside -> ADP + H+ + Nicotinate D-ribonucleotide in the cytosol. Nicotinate D-ribonucleotide synthase (ATP) (EC 2.7.1.173), encoded by WP_076384160.1 or WP_084566413.1.
- H2O + Nicotinate D-ribonucleotide -> Phosphate + Nicotinate D-ribonucleoside in the cytosol. 5'-nucleotidase (EC 3.1.3.5), encoded by WP_076386797.1 or WP_084566413.1.

Genes: WP_076388170.1, WP_076384160.1, WP_084566413.1, WP_076386797.1, WP_076385223.1, WP_076386395.1

Subsystem: NAD Metabolism